L-lysine biosynthesis via DAP pathway in Zobellella denitrificans

Class: Amino-acid biosynthesis. Proteins placed by automatic annotation (unreviewed entries).

Sub-pathway: (S)-tetrahydrodipicolinate from L-aspartate
Step 1 of 4: aspartate kinase (EC 2.7.2.4). Genes: AN401_11225 (A0A231MXM2)
  L-aspartate + ATP = 4-phospho-L-aspartate + ADP [RHEA:23776]
Step 1 of 4: aspartate kinase (EC 2.7.2.4); homoserine dehydrogenase (EC 1.1.1.3). Genes: AN401_17920 (A0A291HTU9)
  L-aspartate + ATP = 4-phospho-L-aspartate + ADP [RHEA:23776]
  L-homoserine + NAD(+) = L-aspartate 4-semialdehyde + NADH + H(+) [RHEA:15757]
  L-homoserine + NADP(+) = L-aspartate 4-semialdehyde + NADPH + H(+) [RHEA:15761]
Step 1 of 4: aspartate kinase (EC 2.7.2.4); homoserine dehydrogenase (EC 1.1.1.3). Genes: thrA (AN401_05885, A0A291HMU1)
  L-aspartate + ATP = 4-phospho-L-aspartate + ADP [RHEA:23776]
  L-homoserine + NADP(+) = L-aspartate 4-semialdehyde + NADPH + H(+) [RHEA:15761]
  L-homoserine + NAD(+) = L-aspartate 4-semialdehyde + NADH + H(+) [RHEA:15757]
Step 2 of 4: aspartate-semialdehyde dehydrogenase (EC 1.2.1.11). Genes: asd (AN401_13950, A0A291HUY3)
  L-aspartate 4-semialdehyde + phosphate + NADP(+) = 4-phospho-L-aspartate + NADPH + H(+) [RHEA:24284]
Step 3 of 4: 4-hydroxy-tetrahydrodipicolinate synthase (EC 4.3.3.7). Genes: dapA (AN401_05290, A0A231N3D5), dapA (AN401_16045, A0A291HSH9)
  L-aspartate 4-semialdehyde + pyruvate = (2S,4S)-4-hydroxy-2,3,4,5-tetrahydrodipicolinate + H2O + H(+) [RHEA:34171]
Step 4 of 4: 4-hydroxy-tetrahydrodipicolinate reductase (EC 1.17.1.8). Genes: dapB (AN401_05185, A0A291HMB2)
  (S)-2,3,4,5-tetrahydrodipicolinate + NADP(+) + H2O = (2S,4S)-4-hydroxy-2,3,4,5-tetrahydrodipicolinate + NADPH + H(+) [RHEA:35331]
  (S)-2,3,4,5-tetrahydrodipicolinate + NAD(+) + H2O = (2S,4S)-4-hydroxy-2,3,4,5-tetrahydrodipicolinate + NADH + H(+) [RHEA:35323]

Sub-pathway: LL-2,6-diaminopimelate from (S)-tetrahydrodipicolinate (succinylase route)
Step 1 of 3: 2,3,4,5-tetrahydropyridine-2,6-dicarboxylate N-succinyltransferase (EC 2.3.1.117). Genes: dapD (AN401_04715, A0A231MVQ3)
  (S)-2,3,4,5-tetrahydrodipicolinate + succinyl-CoA + H2O = (S)-2-succinylamino-6-oxoheptanedioate + CoA [RHEA:17325]
Step 3 of 3: succinyl-diaminopimelate desuccinylase (EC 3.5.1.18). Genes: dapE (AN401_05315, A0A291HMJ6)
  N-succinyl-(2S,6S)-2,6-diaminopimelate + H2O = (2S,6S)-2,6-diaminopimelate + succinate [RHEA:22608]

Sub-pathway: DL-2,6-diaminopimelate from LL-2,6-diaminopimelate
Step 1 of 1: diaminopimelate epimerase (EC 5.1.1.7). Genes: dapF (AN401_18810, A0A291HV98)
  (2S,6S)-2,6-diaminopimelate = meso-2,6-diaminopimelate [RHEA:15393]

Sub-pathway: L-lysine from DL-2,6-diaminopimelate
Step 1 of 1: diaminopimelate decarboxylase (EC 4.1.1.20). Genes: lysA (AN401_18815, A0A231MZJ4)
  meso-2,6-diaminopimelate + H(+) = L-lysine + CO2 [RHEA:15101]
